S-adenosylmethioninamine biosynthesis in Sclerotinia borealis F-4128

Class: Amine and polyamine biosynthesis. Proteins placed by automatic annotation (unreviewed entries).

Other members. Genes: SBOR_3401 (W9CJS2)
